One subsystem of EMBL GEMs Pontibacillus marinus BH030004 DSM 16465, a genome-scale metabolic model of Pontibacillus marinus BH030004 DSM 16465: 4 reactions and 1 gene.
The model file names no subsystems; reactions are grouped by the subsystem or pathway that their identifiers have in BiGG, VMH, KEGG or MetaCyc, so a group may be only a fragment of its pathway.

reaction | equation | compartment | EC | gene rule | PMID
3 Hydroxyacyl ACPCoA Transacylase | (R)-3-Hydroxydecanoyl-[acyl-carrier protein] + CoA <-> Acyl carrier protein + (R)-Hydroxydecanoyl-CoA | cytosol | - | - | -
3 Hydroxyacyl ACPCoA Transacylase | (R)-3-Hydroxyhexanoyl-[acyl-carrier protein] + CoA <-> Acyl carrier protein + (R)-Hydroxyhexanoyl-CoA | cytosol | - | - | -
3R  3 Hydroxyacyl CoANADP oxidoreductase | 3-Oxohexanoyl-CoA + H+ + NADPH <-> NADP+ + (R)-Hydroxyhexanoyl-CoA | cytosol | 1.1.1.36 | WP_027447289.1 | -
3R  3 Hydroxyacyl CoANADP oxidoreductase | 3-Oxodecanoyl-CoA + H+ + NADPH <-> NADP+ + (R)-Hydroxydecanoyl-CoA | cytosol | 1.1.1.36 | WP_027447289.1 | -

Subsystem: PHAs Metabolism